Pathway: Aminoacyl-tRNA biosynthesis - Elizabethkingia meningoseptica
KEGG pathway emg00970
Organism: Elizabethkingia meningoseptica (Prokaryotes > Bacteria > Bacteroidota > Elizabethkingia)
Derived from the reference map by orthology, which does not show that the pathway is active here.
Class: Genetic Information Processing > Translation

Reactions
  L-Tyrosine => L-Tyrosyl-tRNA(Tyr). ATP + L-Tyrosine + tRNA(Tyr) <=> AMP + Diphosphate + L-Tyrosyl-tRNA(Tyr) (R02918, EC 6.1.1.1). Catalysed by tyrosyl-tRNA synthetase: BBD33_14800.
  L-Alanine => L-Alanyl-tRNA. ATP + L-Alanine + tRNA(Ala) <=> AMP + Diphosphate + L-Alanyl-tRNA (R03038, EC 6.1.1.7). Catalysed by alanyl-tRNA synthetase: BBD33_15365.
  L-Arginine => L-Arginyl-tRNA(Arg). ATP + L-Arginine + tRNA(Arg) <=> AMP + Diphosphate + L-Arginyl-tRNA(Arg) (R03646, EC 6.1.1.19). Catalysed by arginyl-tRNA synthetase: BBD33_00710.
  L-Asparagine => L-Asparaginyl-tRNA(Asn). ATP + L-Asparagine + tRNA(Asn) <=> AMP + Diphosphate + L-Asparaginyl-tRNA(Asn) (R03648, EC 6.1.1.22). Catalysed by asparaginyl-tRNA synthetase: BBD33_06525.
  L-Cysteine => L-Cysteinyl-tRNA(Cys). ATP + L-Cysteine + tRNA(Cys) <=> AMP + Diphosphate + L-Cysteinyl-tRNA(Cys) (R03650, EC 6.1.1.16). Catalysed by cysteinyl-tRNA synthetase: BBD33_01645.
  L-Glutamate => L-Glutamyl-tRNA(Gln). ATP + L-Glutamate + tRNA(Gln) <=> AMP + Diphosphate + L-Glutamyl-tRNA(Gln) (R03651, EC 6.1.1.24). Catalysed by nondiscriminating glutamyl-tRNA synthetase: BBD33_02055.
  L-Glutamine => Glutaminyl-tRNA. ATP + L-Glutamine + tRNA(Gln) <=> AMP + Diphosphate + Glutaminyl-tRNA (R03652, EC 6.1.1.18). Catalysed by glutaminyl-tRNA synthetase: BBD33_07635.
  Glycine => Glycyl-tRNA(Gly). ATP + Glycine + tRNA(Gly) <=> AMP + Diphosphate + Glycyl-tRNA(Gly) (R03654, EC 6.1.1.14). Catalysed by glycyl-tRNA synthetase: BBD33_03915.
  L-Histidine => L-Histidyl-tRNA(His). ATP + L-Histidine + tRNA(His) <=> AMP + Diphosphate + L-Histidyl-tRNA(His) (R03655, EC 6.1.1.21). Catalysed by histidyl-tRNA synthetase: BBD33_10425.
  L-Isoleucine => L-Isoleucyl-tRNA(Ile). ATP + L-Isoleucine + tRNA(Ile) <=> AMP + Diphosphate + L-Isoleucyl-tRNA(Ile) (R03656, EC 6.1.1.5). Catalysed by isoleucyl-tRNA synthetase: BBD33_02350.
  L-Leucine => L-Leucyl-tRNA. ATP + L-Leucine + tRNA(Leu) <=> AMP + Diphosphate + L-Leucyl-tRNA (R03657, EC 6.1.1.4). Catalysed by leucyl-tRNA synthetase: BBD33_01915.
  L-Lysine => L-Lysyl-tRNA. ATP + L-Lysine + tRNA(Lys) <=> AMP + Diphosphate + L-Lysyl-tRNA (R03658, EC 6.1.1.6). Catalysed by lysyl-tRNA synthetase, class II: BBD33_11190.
  L-Methionine => L-Methionyl-tRNA. ATP + L-Methionine + tRNA(Met) <=> AMP + Diphosphate + L-Methionyl-tRNA (R03659, EC 6.1.1.10). Catalysed by methionyl-tRNA synthetase: BBD33_10700.
  L-Methionyl-tRNA + 10-Formyltetrahydrofolate <=> Tetrahydrofolate + N-Formylmethionyl-tRNA (R03940, EC 2.1.2.9). Catalysed by methionyl-tRNA formyltransferase: BBD33_01195.
  L-Phenylalanine => L-Phenylalanyl-tRNA(Phe). ATP + L-Phenylalanine + tRNA(Phe) <=> AMP + Diphosphate + L-Phenylalanyl-tRNA(Phe) (R03660, EC 6.1.1.20). Catalysed by phenylalanyl-tRNA synthetase alpha chain: BBD33_15910; phenylalanyl-tRNA synthetase beta chain: BBD33_14290.
  L-Proline => L-Prolyl-tRNA(Pro). ATP + L-Proline + tRNA(Pro) <=> AMP + Diphosphate + L-Prolyl-tRNA(Pro) (R03661, EC 6.1.1.15). Catalysed by prolyl-tRNA synthetase: BBD33_09275.
  L-Serine => L-Seryl-tRNA(Ser). ATP + L-Serine + tRNA(Ser) <=> AMP + Diphosphate + L-Seryl-tRNA(Ser) (R03662, EC 6.1.1.11). Catalysed by seryl-tRNA synthetase: BBD33_04355.
  L-Threonine => L-Threonyl-tRNA(Thr). ATP + L-Threonine + tRNA(Thr) <=> AMP + Diphosphate + L-Threonyl-tRNA(Thr) (R03663, EC 6.1.1.3). Catalysed by threonyl-tRNA synthetase: BBD33_10105.
  L-Tryptophan => L-Tryptophanyl-tRNA(Trp). ATP + L-Tryptophan + tRNA(Trp) <=> AMP + Diphosphate + L-Tryptophanyl-tRNA(Trp) (R03664, EC 6.1.1.2). Catalysed by tryptophanyl-tRNA synthetase: BBD33_02395.
  L-Valine => L-Valyl-tRNA(Val). ATP + L-Valine + tRNA(Val) <=> AMP + Diphosphate + L-Valyl-tRNA(Val) (R03665, EC 6.1.1.9). Catalysed by valyl-tRNA synthetase: BBD33_06560.
  L-Aspartate => L-Aspartyl-tRNA(Asp). tRNA(Asp) + L-Aspartate + ATP <=> L-Aspartyl-tRNA(Asp) + Diphosphate + AMP (R05577, EC 6.1.1.12). Catalysed by aspartyl-tRNA synthetase: BBD33_01815.
  L-Glutamate => L-Glutamyl-tRNA(Glu). tRNA(Glu) + L-Glutamate + ATP <=> L-Glutamyl-tRNA(Glu) + Diphosphate + AMP (R05578, EC 6.1.1.24). Catalysed by nondiscriminating glutamyl-tRNA synthetase: BBD33_02055.
  L-Serine => L-Seryl-tRNA(Sec). ATP + L-Serine + tRNA(Sec) <=> AMP + Diphosphate + L-Seryl-tRNA(Sec) (R08218, EC 6.1.1.11). Catalysed by seryl-tRNA synthetase: BBD33_04355.

Other genes on the map
  BBD33_02320: tRNA-Ala [K14218]
  BBD33_12265: tRNA-Ala [K14218]
  BBD33_06295: tRNA-Ala [K14218]
  BBD33_11130: tRNA-Ala [K14218]
  BBD33_05670: tRNA-Ala [K14218]
  BBD33_08160: tRNA-Arg [K14219]
  BBD33_15545: tRNA-Arg [K14219]
  BBD33_09475: tRNA-Arg [K14219]
  BBD33_09485: tRNA-Arg [K14219]
  BBD33_12165: tRNA-Arg [K14219]
  BBD33_15555: tRNA-Arg [K14219]
  BBD33_03670: tRNA-Asn [K14220]
  BBD33_13915: tRNA-Asp [K14221]
  BBD33_13920: tRNA-Asp [K14221]
  BBD33_13925: tRNA-Asp [K14221]
  BBD33_01410: tRNA-Cys [K14222]
  BBD33_00630: tRNA-Gln [K14223]
  BBD33_04965: tRNA-Glu [K14224]
  BBD33_04975: tRNA-Glu [K14224]
  BBD33_01510: tRNA-Gly [K14225]
  BBD33_03715: tRNA-Gly [K14225]
  BBD33_01870: tRNA-His [K14226]
  BBD33_02325: tRNA-Ile [K14227]
  BBD33_05665: tRNA-Ile [K14227]
  BBD33_06290: tRNA-Ile [K14227]
  BBD33_11125: tRNA-Ile [K14227]
  BBD33_03710: tRNA-Leu [K14228]
  BBD33_03720: tRNA-Leu [K14228]
  BBD33_08570: tRNA-Leu [K14228]
  BBD33_00195: tRNA-Leu [K14228]
  BBD33_00190: tRNA-Lys [K14229]
  BBD33_00200: tRNA-Lys [K14229]
  BBD33_06195: tRNA-Met [K14230]
  BBD33_06200: tRNA-Met [K14230]
  BBD33_07975: tRNA-Met [K14230]
  BBD33_12480: tRNA-Met [K14230]
  BBD33_07665: tRNA-Phe [K14231]
  BBD33_07675: tRNA-Phe [K14231]
  BBD33_15540: tRNA-Pro [K14232]
  BBD33_15550: tRNA-Pro [K14232]
  BBD33_07155: tRNA-Ser [K14233]
  BBD33_15765: tRNA-Ser [K14233]
  BBD33_15535: tRNA-Ser [K14233]
  BBD33_01520: tRNA-Thr [K14234]
  BBD33_01505: tRNA-Thr [K14234]
  BBD33_01495: tRNA-Trp [K14235]
  BBD33_01515: tRNA-Tyr [K14236]
  BBD33_02885: tRNA-Val [K14237]
  BBD33_02880: tRNA-Val [K14237]
